Organism: Oryza brachyantha
Source: MapMan bin assignment (PLAZA 5.0)

Amylase activities (13):
LOC102709669, LOC102709950, LOC102712659, LOC102712931, LOC102716428, LOC102722834, OB01G37740, OB03G13300, OB04G18490, OB06G35070, OB09G19250, OB09G26900, OB10G19850

Activities (2):
- LOC102714453 (pullulanase 1, chloroplastic)
- LOC102721016 (isoamylase 3, chloroplastic)

Plastidial alpha-glucan phosphorylase (1):
- LOC102719758 (alpha-1,4 glucan phosphorylase L isozyme, chloroplastic/amyloplastic)

MapMan bin: Carbohydrate metabolism > starch metabolism > degradation > hydrolysis and phosphorolysis
Identifier: 3.2.3.3
Parent bin: Carbohydrate metabolism > starch metabolism > degradation
Child terms with annotated genes: Carbohydrate metabolism > starch metabolism > degradation > hydrolysis and phosphorolysis > amylase activities (13); Carbohydrate metabolism > starch metabolism > degradation > hydrolysis and phosphorolysis > starch-debranching activities (2); Carbohydrate metabolism > starch metabolism > degradation > hydrolysis and phosphorolysis > plastidial alpha-glucan phosphorylase (1)
